# Styrene degradation - Paenarthrobacter sp. GOM3
KEGG pathway pago00643
Organism: Paenarthrobacter sp. GOM3 (Prokaryotes > Bacteria > Actinomycetota > Paenarthrobacter)
Derived from the reference map by orthology, which does not show that the pathway is active here.
Class: Metabolism > Xenobiotics biodegradation and metabolism

[Reactions]
* Acrylamide => Acrylic acid. Acrylic acid + Ammonia <=> Acrylamide + H2O (R05551, EC 3.5.1.4). Catalysed by amidase: IRJ34_00415, IRJ34_03925.
* 3-Vinylcatechol => 2-Hydroxy-6-oxoocta-2,4,7-trienoate. 3-Vinylcatechol + Oxygen <=> 2-Hydroxy-6-oxoocta-2,4,7-trienoate (R05404, EC 1.13.11.2). Catalysed by catechol 2,3-dioxygenase: IRJ34_12330.
* 2-Phenylacetamide => Phenylacetic acid. 2-Phenylacetamide + H2O <=> Phenylacetic acid + Ammonia (R02540, EC 3.5.1.4). Catalysed by amidase: IRJ34_00415, IRJ34_03925.
